Beta-alanine biosynthesis in Cucumis sativus

Class: Amino-acid biosynthesis. Proteins placed by automatic annotation (unreviewed entries).

Other members. Genes: Csa_1G042970 (A0A0A0LTU0)
